Organism: Xanthomonas campestris pv. campestris str. ATCC 33913. Proteins placed by automatic annotation (unreviewed entries).

Member: 3-hydroxyisobutyrate dehydrogenase (EC 1.1.1.31). Genes: mmsB (XCC1264, Q8PB60)
  3-hydroxy-2-methylpropanoate + NAD(+) = 2-methyl-3-oxopropanoate + NADH + H(+) [RHEA:17681]

Pathway: L-valine degradation (amino-acid degradation) in Xanthomonas campestris pv. campestris str. ATCC 33913.
